EMBL GEMs Ensifer adhaerens Casida A: Nitrogen metabolism
Organism: Ensifer adhaerens Casida A
10 reactions and 14 genes.
The model file names no subsystems; reactions are grouped by the subsystem or pathway that their identifiers have in BiGG, VMH, KEGG or MetaCyc, so a group may be only a fragment of its pathway.

1. Allantoinase (ALLTN), EC 3.5.2.5
   Allantoin + H2O => Allantoate + H+  (cytosol)
   Genes: WP_034787917.1 or FA04_RS11380 or puuE

2. GLYCL 2 (GLYCL_2), EC 2.1.2.10
   CO2 + 5,10-Methylenetetrahydrofolate + NADH + Ammonium => Glycine + NAD+ + 5,6,7,8-Tetrahydrofolate  (cytosol)
   Genes: FA04_RS11585 or gcvT

3. Carboxylic acid dissociation (H2CO3D)
   CO2 + H2O <=> Carbonic acid  (cytosol)
   Genes: FA04_RS17615 or FA04_RS25155

4. Nitrate reductase (Ubiquinol-8) (NO3R1bpp)
   Ubiquinol-8 [cytosol] + Nitrate [periplasm] => Ubiquinone-8 [cytosol] + H2O [periplasm] + Nitrite [periplasm]
   Genes: napA and WP_034793139.1 and FA04_RS09840

5. Nitrate reductase (Menaquinol-8) (periplasm) (NO3R2bpp), EC 1.7.99.4
   Menaquinol 8 [cytosol] + Nitrate [periplasm] => Menaquinone 8 [cytosol] + H2O [periplasm] + Nitrite [periplasm]
   Genes: napA and WP_034793139.1 and FA04_RS09840

6. Nitric oxide dioxygenase (NODOx), EC 1.14.12.17
   NADH + 2 Nitric oxide + 2 O2 => H+ + NAD+ + 2 Nitrate  (cytosol)
   Genes: hmpA

7. Ferredoxin-nitrate reductase (NAR_syn), EC 1.7.7.2
   2 H+ + Nitrate + 2 Reduced ferredoxin => H2O + Nitrite + 2 Oxidized ferredoxin  (cytosol)
   Genes: FA04_RS20440

8. Nitric oxide dioxygenase (NODOy), EC 1.14.12.17
   NADPH + 2 Nitric oxide + 2 O2 => H+ + NADP+ + 2 Nitrate  (cytosol)
   Genes: hmpA

9. Nitric Oxide reductase (cytochrome b) periplasmic (NORZpp)
   Menaquinol 8 [cytosol] + 2 Nitric oxide [periplasm] => Menaquinone 8 [cytosol] + H2O [periplasm] + Nitrous oxide [periplasm]
   Genes: FA04_RS23660

10. Ureidoglycolate hydrolase (UGLYCH), EC 3.5.3.19
   2 H+ + H2O + (-)-Ureidoglycolate => CO2 + Glyoxylate + 2 Ammonium  (cytosol)
   Genes: FA04_RS12500